Pathway: Glycine, serine and threonine metabolism - Leuconostoc koreense
KEGG pathway lkn00260
Organism: Leuconostoc koreense (Prokaryotes > Bacteria > Bacilli > Leuconostoc)
The steps and any description are KEGG's general ones. This genome's genes are matched to them by orthology.
Only part of this genome's gene assignments is listed here.
Class: Metabolism > Amino acid metabolism

Serine biosynthesis, glycerate-3P => serine (module M00020, partly present)
1. 3-Phospho-D-glycerate <=> 3-Phosphonooxypyruvate. 3-Phospho-D-glycerate + NAD+ <=> 3-Phosphonooxypyruvate + NADH + H+ (R01513, EC 1.1.1.95). Catalysed by D-3-phosphoglycerate dehydrogenase / 2-oxoglutarate reductase: FGL74_06735, FGL74_07015.
2. 3-Phosphonooxypyruvate <=> O-Phospho-L-serine. O-Phospho-L-serine + 2-Oxoglutarate <=> 3-Phosphonooxypyruvate + L-Glutamate (R04173, EC 2.6.1.52). Catalysed by phosphoserine aminotransferase: serC (FGL74_02065).
3. O-Phospho-L-serine => L-Serine. Reaction R00582.

Further reactions
L-Aspartate => 4-Phospho-L-aspartate. ATP + L-Aspartate <=> ADP + 4-Phospho-L-aspartate (R00480, EC 2.7.2.4). Catalysed by aspartate kinase: FGL74_08435.
L-Aspartate 4-semialdehyde <=> L-Homoserine. L-Homoserine + NAD+ <=> L-Aspartate 4-semialdehyde + NADH + H+ (R01773, EC 1.1.1.3). Catalysed by homoserine dehydrogenase: FGL74_08445.
L-Aspartate 4-semialdehyde <=> L-Homoserine. L-Homoserine + NADP+ <=> L-Aspartate 4-semialdehyde + NADPH + H+ (R01775, EC 1.1.1.3). Catalysed by homoserine dehydrogenase: FGL74_08445.
Dihydrolipoylprotein => Lipoylprotein. Dihydrolipoylprotein + NAD+ <=> Lipoylprotein + NADH + H+ (R03815, EC 1.8.1.4). Catalysed by dihydrolipoyl dehydrogenase: lpdA (FGL74_08220).
